L-cysteine biosynthesis in Microbacterium saperdae

Class: Amino-acid biosynthesis. Proteins placed by automatic annotation (unreviewed entries).

Sub-pathway: L-cysteine from L-homocysteine and L-serine
Step 1 of 2: cystathionine beta-synthase (EC 4.2.1.22). Genes: FB560_0641 (A0A543BJQ7)
  L-homocysteine + L-serine = L,L-cystathionine + H2O [RHEA:10112]
